MapMan bin: Vesicle trafficking > exocytic trafficking
Species: Oryza alta
Database: MapMan bin assignment (PLAZA 5.0)
Identifier: 22.5
Parent bin: Vesicle trafficking
Child terms with annotated genes: Vesicle trafficking > exocytic trafficking > Exocyst complex (78); Vesicle trafficking > exocytic trafficking > exocytosis regulation (26); Vesicle trafficking > exocytic trafficking > secretory vesicle trafficking (11)

Vesicle trafficking > exocytic trafficking > Exocyst complex (78):
GWHGAZTO000640 GWHGAZTO002521 GWHGAZTO005209 GWHGAZTO005759 GWHGAZTO005760 GWHGAZTO006502 GWHGAZTO006676 GWHGAZTO006685 GWHGAZTO008537 GWHGAZTO010036 GWHGAZTO010541 GWHGAZTO010624 GWHGAZTO011286 GWHGAZTO011287 GWHGAZTO012944 GWHGAZTO013790 GWHGAZTO013844 GWHGAZTO014128 GWHGAZTO016562 GWHGAZTO018593 GWHGAZTO020799 GWHGAZTO022273 GWHGAZTO024885 GWHGAZTO025575 GWHGAZTO027204
GWHGAZTO029174 GWHGAZTO029555 GWHGAZTO032209 GWHGAZTO032210 GWHGAZTO035339 GWHGAZTO042451 GWHGAZTO044623 GWHGAZTO046166 GWHGAZTO047825 GWHGAZTO047826 GWHGAZTO048810 GWHGAZTO049352 GWHGAZTO049467 GWHGAZTO051557 GWHGAZTO054976 GWHGAZTO057551 GWHGAZTO058090 GWHGAZTO058091 GWHGAZTO058831 GWHGAZTO058986 GWHGAZTO058996 GWHGAZTO059183 GWHGAZTO060878 GWHGAZTO062283 GWHGAZTO062724
GWHGAZTO062786 GWHGAZTO063373 GWHGAZTO063375 GWHGAZTO064967 GWHGAZTO065708 GWHGAZTO065754 GWHGAZTO065755 GWHGAZTO066080 GWHGAZTO068314 GWHGAZTO070181 GWHGAZTO072422 GWHGAZTO073535 GWHGAZTO075019 GWHGAZTO075535 GWHGAZTO075536 GWHGAZTO077071 GWHGAZTO078867 GWHGAZTO079234 GWHGAZTO084259 GWHGAZTO086688 GWHGAZTO089091 GWHGAZTO090144 GWHGAZTO092123 GWHGAZTO094442 GWHGAZTO095416
GWHGAZTO095973 GWHGAZTO096065 GWHGAZTO097986

Vesicle trafficking > exocytic trafficking > exocytosis regulation (26):
- GWHGAZTO025218
- GWHGAZTO020250
- GWHGAZTO005364
- GWHGAZTO046815
- GWHGAZTO055849
- GWHGAZTO075230
- GWHGAZTO057708
- GWHGAZTO059078
- GWHGAZTO012195
- GWHGAZTO092095
- GWHGAZTO020251
- GWHGAZTO084536
- GWHGAZTO025219
- GWHGAZTO016117
- GWHGAZTO064214
- GWHGAZTO075229
- GWHGAZTO035609
- GWHGAZTO032740
- GWHGAZTO031217
- GWHGAZTO080913
- GWHGAZTO003489
- GWHGAZTO067901
- GWHGAZTO071897
- GWHGAZTO006750
- GWHGAZTO044595
- GWHGAZTO093653

Vesicle trafficking > exocytic trafficking > secretory vesicle trafficking (11):
- GWHGAZTO002440
- GWHGAZTO003778
- GWHGAZTO028819
- GWHGAZTO032851
- GWHGAZTO035039
- GWHGAZTO054836
- GWHGAZTO056148
- GWHGAZTO058466
- GWHGAZTO078461
- GWHGAZTO081891
- GWHGAZTO083952
